# Endocytosis - Argentina anserina (silverweed cinquefoil)
KEGG pathway aans04144
Organism: Argentina anserina (silverweed cinquefoil) (Eukaryotes > Plants > Eudicots > Rose family)
Derived from the reference map by orthology, which does not show that the pathway is active here.
Only part of this genome's gene assignments is listed here.
Class: Cellular Processes > Transport and catabolism

[Interactions and regulation (reference wiring, genes placed by orthology)]
- 126802531 [CHMP5] binds 126787630 [VPS4].
- 126787630 [VPS4] binds 126794390 [VTA1].
- 126803030 [CHMP7] binds 126782923 [CHMP4A_B]/126794812 [CHMP4A_B]/126795154 [CHMP4A_B].
- 126782923 [CHMP4A_B]/126794812 [CHMP4A_B]/126795154 [CHMP4A_B] binds 126791720 [PDCD6IP].
- 126794233 [CHMP1] binds the complex of 126787630 [VPS4] + 126794390 [VTA1] and 126786700 [CHMP2A]/126799371 [CHMP2A]/126782559 [CHMP2B].

[Genes]
- 126784568: phosphatidylinositol 4-phosphate 5-kinase 1-like [K00889; EC 2.7.1.68]
- 126793522: phosphatidylinositol 4-phosphate 5-kinase 8 [K00889; EC 2.7.1.68]
- 126800143: phosphatidylinositol 4-phosphate 5-kinase 5-like [K00889; EC 2.7.1.68]
- 126801176: phosphatidylinositol 4-phosphate 5-kinase 9 [K00889; EC 2.7.1.68]
- 126801743: phosphatidylinositol 4-phosphate 5-kinase 6-like [K00889; EC 2.7.1.68]
- 126803653: putative phosphatidylinositol 4-phosphate 5-kinase 11 [K00889; EC 2.7.1.68]
- 126782265: phospholipase D alpha 1-like [K01115; EC 3.1.4.4]
- 126782616: phospholipase D alpha 1-like [K01115; EC 3.1.4.4]
- 126783579: phospholipase D delta-like isoform X1 [K01115; EC 3.1.4.4]
- 126784495: phospholipase D delta [K01115; EC 3.1.4.4]
- 126790035: phospholipase D zeta 1 isoform X1 [K01115; EC 3.1.4.4]
- 126793263: phospholipase D beta 1 [K01115; EC 3.1.4.4]
- 126797644: phospholipase D zeta 1-like isoform X1 [K01115; EC 3.1.4.4]
- 126798157: phospholipase D alpha 1 [K01115; EC 3.1.4.4]
- 126801053: phospholipase D alpha 4 isoform X1 [K01115; EC 3.1.4.4]
- 126801619: phospholipase D gamma 1-like [K01115; EC 3.1.4.4]
- 126782511: dynamin-2A-like [K01528; EC 3.6.5.5]
- 126782419: heat shock 70 kDa protein 3-like [K03283]
- 126785327: heat shock cognate 70 kDa protein-like [K03283]
- 126793949: heat shock cognate 70 kDa protein-like [K03283]
- 126796254: stromal 70 kDa heat shock-related protein, chloroplastic-like [K03283]
- 126796397: heat shock cognate 70 kDa protein [K03283]
- 126800485: heat shock 70 kDa protein 1 [K03283]
- 126801145: heat shock cognate 70 kDa protein-like [K03283]
- 126801206: heat shock 70 kDa protein [K03283]
- 126801630: heat shock 70 kDa protein 4 [K03283]
- 126801983: stromal 70 kDa heat shock-related protein, chloroplastic [K03283]
- 126802928: heat shock 70 kDa protein 4-like [K03283]
- 126803395: heat shock cognate 70 kDa protein 2-like [K03283]
- 126803727: heat shock 70 kDa protein 4-like [K03283]
- 126803809: heat shock cognate 70 kDa protein 2-like [K03283]
- 126803880: heat shock cognate 70 kDa protein 2-like [K03283]
- 126803991: heat shock cognate 70 kDa protein-like [K03283]
- 126785872: clathrin heavy chain 1-like [K04646]
- 126803926: clathrin heavy chain 1 [K04646]
- 126801894: actin-related protein 2\/3 complex subunit 5A [K05754]
- 126791158: actin-related protein 2\/3 complex subunit 4 isoform X1 [K05755]
- 126787994: actin-related protein 2\/3 complex subunit 3 [K05756]
- 126796678: actin-related protein 2\/3 complex subunit 1B-like [K05757]
- 126797223: actin-related protein 2\/3 complex subunit 1B-like [K05757]
- 126787766: actin-related protein 2\/3 complex subunit 2A [K05758]
- 126791232: LOW QUALITY PROTEIN: actin-related protein 2\/3 complex subunit 2B [K05758]
- 126785320: ras-related protein Rab5-like isoform X1 [K07887]
- 126785817: ras-related protein RABF2b [K07887]
- 126800191: ras-related protein RABF2b-like [K07887]
- 126801110: ras-related protein RHN1-like [K07887]
- 126801944: ras-related protein RABF1 [K07887]
- 126781959: ras-related protein Rab7 isoform X1 [K07897; EC 3.6.5.2]
- 126785410: ras-related protein Rab7 [K07897; EC 3.6.5.2]
- 126786937: ras-related protein Rab7 isoform X1 [K07897; EC 3.6.5.2]
- 126801109: ras-related protein Rab7 [K07897; EC 3.6.5.2]
- 126783551: ras-related protein RABE1a-like [K07901]
- 126786024: ras-related protein RABE1c-like [K07901]
- 126801154: ras-related protein RABE1a [K07901]
- 126803321: ras-related protein RABE1c-like [K07901]
- 126786199: ras-related protein RABA1f [K07904]
- 126786284: ras-related protein Rab11D [K07904]
- 126786372: ras-related protein RABA1c [K07904]
- 126787756: ras-related protein Rab11C [K07904]
- 126789496: ras-related protein RABA1f [K07904]
- 126793792: ras-related protein RABA1c-like [K07904]
- 126801033: ras-related protein Rab11D [K07904]
- 126801648: ras-related protein Rab2BV-like [K07904]
- 126782586: ADP-ribosylation factor 2-B-like [K07937]
- 126784478: ADP-ribosylation factor 1-like [K07937]
- 126792599: ADP-ribosylation factor 2 [K07937]
- 126793445: ADP-ribosylation factor 1-like isoform X1 [K07937]
- 126796020: ADP-ribosylation factor 2-like [K07937]
- 126799745: ADP-ribosylation factor-like isoform X1 [K07937]
- 126801230: ADP-ribosylation factor [K07937]
- 126801573: uncharacterized protein LOC126801573 [K07937]
- 126797657: F-actin-capping protein subunit alpha [K10364]
- 126785408: probable F-actin-capping protein subunit beta [K10365]
- 126803062: kinesin-like protein KIN-UB [K10396; EC 5.6.1.3]
- 126786578: AP-2 complex subunit alpha-1-like [K11824]
- 126793338: AP-2 complex subunit mu [K11826]
- 126782557: AP-2 complex subunit sigma [K11827]
- 126790316: AMSH-like ubiquitin thioesterase 3 [K11866; EC 3.4.19.12]
- 126792873: AMSH-like ubiquitin thioesterase 2 isoform X1 [K11866; EC 3.4.19.12]
- 126793354: AMSH-like ubiquitin thioesterase 1 [K11866; EC 3.4.19.12]
- 126790637: protein ELC-like [K12183]
- 126789055: vacuolar protein sorting-associated protein 28 homolog 1 [K12184]
- 126797764: vacuolar protein-sorting-associated protein 37 homolog 1 [K12185]
- 126788209: vacuolar protein sorting-associated protein 22 homolog 1 [K12188]
- 126796100: vacuolar protein sorting-associated protein 25 [K12189]
- 126783519: vacuolar protein sorting-associated protein 36 [K12190]
- 126786700: vacuolar protein sorting-associated protein 2 homolog 2 [K12191]
- 126799371: vacuolar protein sorting-associated protein 2 homolog 1 [K12191]
- 126782559: vacuolar protein sorting-associated protein 2 homolog 3 [K12192]
- 126787597: vacuolar protein sorting-associated protein 24 homolog 1-like [K12193]
- 126801607: vacuolar protein sorting-associated protein 24 homolog 1-like [K12193]
- 126782923: vacuolar protein sorting-associated protein 32 homolog 2-like [K12194]
- 126794812: vacuolar protein sorting-associated protein 32 homolog 2 [K12194]
- 126795154: vacuolar protein sorting-associated protein 32 homolog 2-like [K12194]
- 126801724: vacuolar protein sorting-associated protein 20 homolog 2 [K12195]
- 126787630: protein SUPPRESSOR OF K(+) TRANSPORT GROWTH DEFECT 1-like isoform X1 [K12196]
- 126794233: ESCRT-related protein CHMP1B [K12197]
- 126802531: vacuolar protein sorting-associated protein 60.1-like [K12198]
- 126794390: protein HOMOLOG OF MAMMALIAN LYST-INTERACTING PROTEIN 5 [K12199]
- 126791720: vacuolar-sorting protein BRO1 [K12200]
- 126782796: clathrin interactor EPSIN 1 [K12471]
- 126785832: uncharacterized protein LOC126785832 [K12471]
- 126789919: epsin-3 [K12471]
- 126790514: clathrin interactor EPSIN 2 [K12471]
- 126803139: epsin-3-like [K12471]
- 126783756: LOW QUALITY PROTEIN: vacuolar protein sorting-associated protein 45 homolog [K12479]
- 126786187: EH domain-containing protein 1-like [K12483]
- 126789486: EH domain-containing protein 1 [K12483]
- 126786067: ADP-ribosylation factor GTPase-activating protein AGD12-like [K12486]
- 126786250: ADP-ribosylation factor GTPase-activating protein AGD5-like isoform X1 [K12486]
- 126789596: ADP-ribosylation factor GTPase-activating protein AGD5 [K12486]
- 126792484: ADP-ribosylation factor GTPase-activating protein AGD5-like [K12486]
- 126794407: LOW QUALITY PROTEIN: probable ADP-ribosylation factor GTPase-activating protein AGD15 [K12486]
- 126801805: probable ADP-ribosylation factor GTPase-activating protein AGD11 [K12486]
- 126790257: ADP-ribosylation factor GTPase-activating protein AGD3 [K12489]
- 126790421: ADP-ribosylation factor GTPase-activating protein AGD4 isoform X1 [K12489]
- 126793745: ADP-ribosylation factor GTPase-activating protein AGD3-like isoform X1 [K12489]
- 126797606: ADP-ribosylation factor GTPase-activating protein AGD7-like [K12492]
- 126793612: probable ADP-ribosylation factor GTPase-activating protein AGD8 [K12493]
- 126803030: LOW QUALITY PROTEIN: uncharacterized protein LOC126803030 [K15053]
- 126797486: actin-related protein 2 [K17260]
- 126798708: sorting nexin 1 [K17917]
- 126783783: brefeldin A-inhibited guanine nucleotide-exchange protein 1 isoform X1 [K18442]
- 126803061: brefeldin A-inhibited guanine nucleotide-exchange protein 2 [K18442]
- 126793207: ARF guanine-nucleotide exchange factor GNL2 [K18443]
- 126802777: ARF guanine-nucleotide exchange factor GNOM [K18443]
- 126802779: ARF guanine-nucleotide exchange factor GNOM-like [K18443]
- 126802120: vacuolar protein sorting-associated protein 26A [K18466]
- 126794370: vacuolar protein sorting-associated protein 29 [K18467]
- 126782094: vacuolar protein sorting-associated protein 35B isoform X1 [K18468]
- 126804994: vacuolar protein sorting-associated protein 35A-like isoform X1 [K18468]
- 126792688: actin-related protein 3 [K18584]
- 126784624: protein EARLY-RESPONSIVE TO DEHYDRATION 7, chloroplastic-like [K19366]
- 126796324: maspardin [K19367]
